Organism: Triticum turgidum
Source: MapMan bin assignment (PLAZA 5.0)

Clade A (20):
TRITD3Av1G225300 TRITD2Av1G000140 TRITD3Bv1G138440 TRITD3Av1G133180 TRITD5Av1G133330 TRITD3Bv1G204600 TRITD2Bv1G000860 TRITD1Bv1G217170 TRITD3Bv1G122590 TRITD3Av1G166900 TRITD5Bv1G112460 TRITD4Bv1G128750 TRITD4Av1G251400 TRITD1Av1G218930 TRITD1Av1G229310 TRITD1Bv1G227210 TRITD4Av1G042650 TRITD3Av1G158080 TRITD3Bv1G145280 TRITD1Bv1G197600

Clade J (1):
TRITD7Bv1G163980

Clade B (6):
TRITD2Bv1G028060, TRITD4Bv1G030860, TRITD4Av1G168120, TRITD4Bv1G119780, TRITD2Av1G021000, TRITD4Av1G053480

Clade C (7):
TRITD1Bv1G008190, TRITD2Av1G177460, TRITD2Bv1G145660, TRITD4Bv1G203890, TRITD1Av1G006720, TRITD5Av1G233200, TRITD6Av1G168120

Clade D (20):
TRITD1Av1G133850, TRITD1Bv1G128020, TRITD2Av1G258330, TRITD2Bv1G220640, TRITD3Av1G287530, TRITD3Bv1G283090, TRITD4Av1G018250, TRITD4Av1G223890, TRITD4Bv1G152350, TRITD4Bv1G189690, TRITD5Av1G037330, TRITD5Av1G206920, TRITD5Av1G232730, TRITD5Av1G242190, TRITD5Bv1G034250, TRITD5Bv1G203150, TRITD5Bv1G231950, TRITD5Bv1G237390, TRITD7Av1G272290, TRITD7Bv1G225210

Clade E (15):
TRITD1Bv1G137450, TRITD1Bv1G137500, TRITD2Av1G073690, TRITD6Av1G098770, TRITD6Bv1G095180, TRITD5Av1G113450, TRITD2Av1G160310, TRITD6Av1G087730, TRITD1Bv1G137480, TRITD1Av1G145800, TRITD7Bv1G063080, TRITD7Av1G089020, TRITD2Bv1G135200, TRITD5Bv1G094030, TRITD6Bv1G112280

Clade F (22):
TRITD1Av1G224910, TRITD1Bv1G222660, TRITD2Av1G089360, TRITD2Av1G095680, TRITD2Av1G195790, TRITD2Av1G249120, TRITD2Av1G270950, TRITD2Bv1G093640, TRITD2Bv1G096130, TRITD2Bv1G160210, TRITD2Bv1G211330, TRITD2Bv1G234150, TRITD3Av1G147500, TRITD3Bv1G131410, TRITD6Av1G038600, TRITD6Av1G119700, TRITD6Av1G209730, TRITD6Bv1G051480, TRITD6Bv1G206260, TRITD7Av1G188230, TRITD7Av1G229410, TRITD7Bv1G132900

Clade G (12):
TRITD5Av1G039860, TRITD1Bv1G126900, TRITD7Bv1G016230, TRITD6Bv1G210000, TRITD1Av1G027420, TRITD1Av1G132270, TRITD6Av1G212740, TRITD7Av1G200530, TRITD5Bv1G037060, TRITD7Bv1G145590, TRITD1Bv1G033600, TRITD7Av1G042710

Clade H (12):
TRITD2Av1G023750, TRITD2Av1G193340, TRITD2Bv1G030150, TRITD2Bv1G158950, TRITD3Av1G108710, TRITD3Bv1G106310, TRITD4Av1G056920, TRITD4Av1G082320, TRITD4Bv1G078190, TRITD4Bv1G117020, TRITD6Av1G112920, TRITD6Bv1G092190

Clade I (6):
TRITD5Av1G194140, TRITD5Bv1G186990, TRITD6Av1G053100, TRITD6Bv1G065160, TRITD7Av1G262490, TRITD7Bv1G212540

MapMan bin: Protein modification > phosphorylation > protein serine/threonine phosphatase superfamily > PPM/PP2C Mn/Mg-dependent phosphatase families
Identifier: 18.4.25.2
Parent bin: Protein modification > phosphorylation > protein serine/threonine phosphatase superfamily
Child terms with annotated genes: Protein modification > phosphorylation > protein serine/threonine phosphatase superfamily > PPM/PP2C Mn/Mg-dependent phosphatase families > clade A phosphatase (20); Protein modification > phosphorylation > protein serine/threonine phosphatase superfamily > PPM/PP2C Mn/Mg-dependent phosphatase families > clade J phosphatase (1); Protein modification > phosphorylation > protein serine/threonine phosphatase superfamily > PPM/PP2C Mn/Mg-dependent phosphatase families > clade B phosphatase (6); Protein modification > phosphorylation > protein serine/threonine phosphatase superfamily > PPM/PP2C Mn/Mg-dependent phosphatase families > clade C phosphatase (7); Protein modification > phosphorylation > protein serine/threonine phosphatase superfamily > PPM/PP2C Mn/Mg-dependent phosphatase families > clade D phosphatase (20); Protein modification > phosphorylation > protein serine/threonine phosphatase superfamily > PPM/PP2C Mn/Mg-dependent phosphatase families > clade E phosphatase (15); Protein modification > phosphorylation > protein serine/threonine phosphatase superfamily > PPM/PP2C Mn/Mg-dependent phosphatase families > clade F phosphatase (22); Protein modification > phosphorylation > protein serine/threonine phosphatase superfamily > PPM/PP2C Mn/Mg-dependent phosphatase families > clade G phosphatase (DBP) (12); Protein modification > phosphorylation > protein serine/threonine phosphatase superfamily > PPM/PP2C Mn/Mg-dependent phosphatase families > clade H phosphatase (12); Protein modification > phosphorylation > protein serine/threonine phosphatase superfamily > PPM/PP2C Mn/Mg-dependent phosphatase families > clade I phosphatase (6)
